Bifidobacterium breve NRBB52
============================

Carbohydrate-active enzymes of this genome, by CAZy family (locus or protein name [GenBank protein]).
Taxonomy ID: 1685
Lineage: cellular organisms; Bacteria; Bacillati; Actinomycetota; Actinomycetes; Bifidobacteriales; Bifidobacteriaceae; Bifidobacterium
Glycoside Hydrolases (GH) in 53 proteins; GlycosylTransferases (GT) in 27 proteins; Carbohydrate Esterases (CE) in 3 proteins; Carbohydrate-Binding Modules (CBM) in 10 proteins

GH1
  NRBB52_1733 [AUD83784.1]
  NRBB52_0577 [AUD82649.1]
GH2
  NRBB52_1622 [AUD83673.1]
  NRBB52_1771 [AUD83822.1]
  NRBB52_0583 [AUD82655.1]
  NRBB52_0010 [AUD82088.1]
GH3
  NRBB52_1510 [AUD83561.1]
  NRBB52_2003 [AUD84046.1]
  NRBB52_0702 [AUD82769.1]
  NRBB52_2006 [AUD84049.1]
GH5
  NRBB52_1222 [AUD83283.1]
  NRBB52_1506 [AUD83557.1]
GH13
  NRBB52_0515 [AUD82587.1]
  NRBB52_0853 [AUD82917.1]
  NRBB52_0113 [AUD82189.1]
  NRBB52_0268 [AUD82341.1]
  NRBB52_1955 [AUD84001.1]
  NRBB52_0107 [AUD82183.1]
  NRBB52_0099 [AUD82175.1]
  NRBB52_1540 (fragment) [AUD83591.1]
  NRBB52_0333 (fragment) [AUD82405.1]
GH13+CBM25+CBM41+CBM41+CBM48+GH13
  NRBB52_0119 [AUD82195.1]
GH18+CBM5
  NRBB52_0601 [AUD82670.1]
GH20
  NRBB52_1627 [AUD83678.1]
GH23
  NRBB52_1598 [AUD83649.1]
GH25
  NRBB52_1896 [AUD83945.1]
GH25+CBM50
  NRBB52_1008 [AUD83070.1]
GH32
  NRBB52_1397 [AUD83455.1]
GH33
  NRBB52_0159 [AUD82235.1]
GH36
  NRBB52_0255 [AUD82328.1]
  NRBB52_1960 [AUD84006.1]
GH38
  NRBB52_1227 [AUD83288.1]
  NRBB52_1226 [AUD83287.1]
GH42
  NRBB52_0485 [AUD82557.1]
  NRBB52_1912 [AUD83961.1]
  NRBB52_0395 [AUD82467.1]
GH43
  NRBB52_1907 [AUD83956.1]
GH53+CBM61
  NRBB52_0397 [AUD82469.1]
GH65
  NRBB52_1774 [AUD83825.1]
GH77
  NRBB52_0112 [AUD82188.1]
  NRBB52_1728 [AUD83779.1]
GH95
  NRBB52_1366 [AUD83426.1]
GH112
  NRBB52_1657 [AUD83708.1]
GH125
  NRBB52_1219 [AUD83280.1]
GH127
  NRBB52_0215 (fragment) [AUD82289.1]
  NRBB52_1919 (fragment) [AUD83968.1]
GH129
  NRBB52_0950 [AUD83013.1]
GH176
  NRBB52_1858 [AUD83907.1]
GH184
  NRBB52_0867 [AUD82931.1]
GHnc
  NRBB52_0433 [AUD82505.1]
GT2
  NRBB52_1576 [AUD83627.1]
  NRBB52_0600 [AUD82669.1]
  NRBB52_1882 [AUD83931.1]
  NRBB52_1895 [AUD83944.1]
  NRBB52_0411 [AUD82483.1]
  NRBB52_1890 (fragment) [AUD83939.1]
  NRBB52_0081 [AUD82158.1]
  NRBB52_1578 [AUD83629.1]
  NRBB52_1993 [AUD84038.1]
  NRBB52_1400 [AUD83458.1]
  NRBB52_0408 [AUD82480.1]
  NRBB52_0203 [AUD82277.1]
GT4
  NRBB52_0952 [AUD83015.1]
  NRBB52_1886 [AUD83935.1]
  NRBB52_0557 [AUD82629.1]
  NRBB52_0406 [AUD82478.1]
  NRBB52_0038 [AUD82116.1]
  NRBB52_0405 [AUD82477.1]
GT28
  NRBB52_1334 [AUD83394.1]
GT35
  NRBB52_0057 [AUD82135.1]
  NRBB52_0833 (fragment) [AUD82898.1]
GT51
  NRBB52_0444 [AUD82516.1]
  NRBB52_0164 [AUD82240.1]
GT119
  NRBB52_1335 [AUD83395.1]
  NRBB52_0067 [AUD82144.1]
GT122
  NRBB52_0412 [AUD82484.1]
GTnc
  NRBB52_0722 [AUD82789.1]
CE2
  NRBB52_0576 [AUD82648.1]
CE9
  NRBB52_0834 [AUD82899.1]
  NRBB52_1324 [AUD83384.1]
CBM48+GH13
  NRBB52_0746 [AUD82813.1]
  NRBB52_1725 [AUD83776.1]
  NRBB52_0729 [AUD82796.1]
CBM50
  NRBB52_1347 [AUD83407.1]